MapMan bin: Cytoskeleton organisation > microtubular network > microtubule dynamics > microtubule-stabilizing factor (WDL)
Species: Chenopodium quinoa
Database: MapMan bin assignment (MapMan store resource 546)
Identifier: 20.1.5.2
Parent bin: Cytoskeleton organisation > microtubular network > microtubule dynamics

Genes assigned to this bin (8):
- aur62001058-ra
- aur62002248-ra
- aur62004894-ra
- aur62012393-ra
- aur62015458-ra
- aur62030689-ra
- aur62031511-ra
- aur62036333-ra
